Fatty acid degradation - Shewanella aegiceratis
KEGG pathway saeg00071
Organism: Shewanella aegiceratis (Prokaryotes > Bacteria > other Gammaproteobacteria > Shewanella)
Derived from the reference map by orthology, which does not show that the pathway is active here.
Class: Metabolism > Lipid metabolism

beta-Oxidation (module M00087, complete in this genome)
Step 1: Palmitoyl-CoA => trans-Hexadec-2-enoyl-CoA. Palmitoyl-CoA + FAD <=> trans-Hexadec-2-enoyl-CoA + FADH2 (R01279, EC 1.3.8.7, 1.3.99.-). Catalysed by acyl-CoA dehydrogenase: K0H80_14600; acyl-CoA dehydrogenase: K0H80_10415, fadE (K0H80_10740).
Step 2: trans-Hexadec-2-enoyl-CoA <=> (S)-3-Hydroxyhexadecanoyl-CoA. (S)-3-Hydroxyhexadecanoyl-CoA <=> trans-Hexadec-2-enoyl-CoA + H2O (R04738, EC 4.2.1.17). Catalysed by 3-hydroxyacyl-CoA dehydrogenase / enoyl-CoA hydratase / 3-hydroxybutyryl-CoA epimerase: fadJ (K0H80_12380); 3-hydroxyacyl-CoA dehydrogenase / enoyl-CoA hydratase / 3-hydroxybutyryl-CoA epimerase / enoyl-CoA isomerase: fadB (K0H80_00090).
Step 3: (S)-3-Hydroxyhexadecanoyl-CoA <=> 3-Oxopalmitoyl-CoA. (S)-3-Hydroxyhexadecanoyl-CoA + NAD+ <=> 3-Oxopalmitoyl-CoA + NADH + H+ (R04737, EC 1.1.1.35). Catalysed by 3-hydroxyacyl-CoA dehydrogenase / enoyl-CoA hydratase / 3-hydroxybutyryl-CoA epimerase: fadJ; 3-hydroxyacyl-CoA dehydrogenase / enoyl-CoA hydratase / 3-hydroxybutyryl-CoA epimerase / enoyl-CoA isomerase: fadB; 3-hydroxyacyl-CoA dehydrogenase: K0H80_14620.
Step 4: 3-Oxopalmitoyl-CoA <=> Tetradecanoyl-CoA + Acetyl-CoA. Tetradecanoyl-CoA + Acetyl-CoA <=> CoA + 3-Oxopalmitoyl-CoA (R03991, EC 2.3.1.16). Catalysed by acetyl-CoA acyltransferase: fadA (K0H80_00085), fadI (K0H80_12385), K0H80_14590.
Step 5: Tetradecanoyl-CoA => trans-Tetradec-2-enoyl-CoA. Tetradecanoyl-CoA + FAD <=> trans-Tetradec-2-enoyl-CoA + FADH2 (R03990, EC 1.3.8.7, 1.3.99.-). Catalysed by acyl-CoA dehydrogenase: K0H80_14600; acyl-CoA dehydrogenase: K0H80_10415, fadE.
Step 6: trans-Tetradec-2-enoyl-CoA <=> (S)-3-Hydroxytetradecanoyl-CoA. (S)-3-Hydroxytetradecanoyl-CoA <=> trans-Tetradec-2-enoyl-CoA + H2O (R04740, EC 4.2.1.17). Catalysed by 3-hydroxyacyl-CoA dehydrogenase / enoyl-CoA hydratase / 3-hydroxybutyryl-CoA epimerase: fadJ; 3-hydroxyacyl-CoA dehydrogenase / enoyl-CoA hydratase / 3-hydroxybutyryl-CoA epimerase / enoyl-CoA isomerase: fadB.
Step 7: (S)-3-Hydroxytetradecanoyl-CoA <=> 3-Oxotetradecanoyl-CoA. (S)-3-Hydroxytetradecanoyl-CoA + NAD+ <=> 3-Oxotetradecanoyl-CoA + NADH (R04739, EC 1.1.1.35). Catalysed by 3-hydroxyacyl-CoA dehydrogenase / enoyl-CoA hydratase / 3-hydroxybutyryl-CoA epimerase: fadJ; 3-hydroxyacyl-CoA dehydrogenase / enoyl-CoA hydratase / 3-hydroxybutyryl-CoA epimerase / enoyl-CoA isomerase: fadB; 3-hydroxyacyl-CoA dehydrogenase: K0H80_14620.
Step 8: 3-Oxotetradecanoyl-CoA <=> Lauroyl-CoA + Acetyl-CoA. Lauroyl-CoA + Acetyl-CoA <=> CoA + 3-Oxotetradecanoyl-CoA (R03858, EC 2.3.1.16). Catalysed by acetyl-CoA acyltransferase: fadA, fadI, K0H80_14590.
Step 9: Lauroyl-CoA => 2-trans-Dodecenoyl-CoA. Lauroyl-CoA + FAD <=> 2-trans-Dodecenoyl-CoA + FADH2 (R03857, EC 1.3.8.7, 1.3.99.-). Catalysed by acyl-CoA dehydrogenase: K0H80_14600; acyl-CoA dehydrogenase: K0H80_10415, fadE.
Step 10: 2-trans-Dodecenoyl-CoA <=> (S)-3-Hydroxydodecanoyl-CoA. (S)-3-Hydroxydodecanoyl-CoA <=> 2-trans-Dodecenoyl-CoA + H2O (R04170, EC 4.2.1.17). Catalysed by 3-hydroxyacyl-CoA dehydrogenase / enoyl-CoA hydratase / 3-hydroxybutyryl-CoA epimerase: fadJ; 3-hydroxyacyl-CoA dehydrogenase / enoyl-CoA hydratase / 3-hydroxybutyryl-CoA epimerase / enoyl-CoA isomerase: fadB.
Step 11: (S)-3-Hydroxydodecanoyl-CoA <=> 3-Oxododecanoyl-CoA. (S)-3-Hydroxydodecanoyl-CoA + NAD+ <=> 3-Oxododecanoyl-CoA + NADH + H+ (R04741, EC 1.1.1.35). Catalysed by 3-hydroxyacyl-CoA dehydrogenase / enoyl-CoA hydratase / 3-hydroxybutyryl-CoA epimerase: fadJ; 3-hydroxyacyl-CoA dehydrogenase / enoyl-CoA hydratase / 3-hydroxybutyryl-CoA epimerase / enoyl-CoA isomerase: fadB; 3-hydroxyacyl-CoA dehydrogenase: K0H80_14620.
Step 12: 3-Oxododecanoyl-CoA <=> Decanoyl-CoA + Acetyl-CoA. Decanoyl-CoA + Acetyl-CoA <=> CoA + 3-Oxododecanoyl-CoA (R04742, EC 2.3.1.16). Catalysed by acetyl-CoA acyltransferase: fadA, fadI, K0H80_14590.
Step 13: Decanoyl-CoA => trans-Dec-2-enoyl-CoA. Decanoyl-CoA + FAD <=> trans-Dec-2-enoyl-CoA + FADH2 (R04754, EC 1.3.8.7, 1.3.99.-). Catalysed by acyl-CoA dehydrogenase: K0H80_14600; acyl-CoA dehydrogenase: K0H80_10415, fadE.
Step 14: trans-Dec-2-enoyl-CoA <=> (S)-Hydroxydecanoyl-CoA. (S)-Hydroxydecanoyl-CoA <=> trans-Dec-2-enoyl-CoA + H2O (R04744, EC 4.2.1.17). Catalysed by 3-hydroxyacyl-CoA dehydrogenase / enoyl-CoA hydratase / 3-hydroxybutyryl-CoA epimerase: fadJ; 3-hydroxyacyl-CoA dehydrogenase / enoyl-CoA hydratase / 3-hydroxybutyryl-CoA epimerase / enoyl-CoA isomerase: fadB.
Step 15: (S)-Hydroxydecanoyl-CoA <=> 3-Oxodecanoyl-CoA. (S)-Hydroxydecanoyl-CoA + NAD+ <=> 3-Oxodecanoyl-CoA + NADH + H+ (R04743, EC 1.1.1.35). Catalysed by 3-hydroxyacyl-CoA dehydrogenase: K0H80_14620.
Step 16: 3-Oxodecanoyl-CoA <=> Octanoyl-CoA + Acetyl-CoA. Octanoyl-CoA + Acetyl-CoA <=> CoA + 3-Oxodecanoyl-CoA (R03778, EC 2.3.1.16). Catalysed by acetyl-CoA acyltransferase: fadA, fadI, K0H80_14590.
Step 17: Octanoyl-CoA => trans-Oct-2-enoyl-CoA. Octanoyl-CoA + FAD <=> trans-Oct-2-enoyl-CoA + FADH2 (R03777, EC 1.3.8.7, 1.3.99.-). Catalysed by acyl-CoA dehydrogenase: K0H80_14600; acyl-CoA dehydrogenase: K0H80_10415, fadE.
Step 18: trans-Oct-2-enoyl-CoA <=> (S)-3-Hydroxyoctanoyl-CoA. (S)-3-Hydroxyoctanoyl-CoA <=> trans-Oct-2-enoyl-CoA + H2O (R04746, EC 4.2.1.17). Catalysed by 3-hydroxyacyl-CoA dehydrogenase / enoyl-CoA hydratase / 3-hydroxybutyryl-CoA epimerase: fadJ; 3-hydroxyacyl-CoA dehydrogenase / enoyl-CoA hydratase / 3-hydroxybutyryl-CoA epimerase / enoyl-CoA isomerase: fadB.
Step 19: (S)-3-Hydroxyoctanoyl-CoA <=> 3-Oxooctanoyl-CoA. (S)-3-Hydroxyoctanoyl-CoA + NAD+ <=> 3-Oxooctanoyl-CoA + NADH + H+ (R04745, EC 1.1.1.35). Catalysed by 3-hydroxyacyl-CoA dehydrogenase / enoyl-CoA hydratase / 3-hydroxybutyryl-CoA epimerase: fadJ; 3-hydroxyacyl-CoA dehydrogenase / enoyl-CoA hydratase / 3-hydroxybutyryl-CoA epimerase / enoyl-CoA isomerase: fadB; 3-hydroxyacyl-CoA dehydrogenase: K0H80_14620.
Step 20: 3-Oxooctanoyl-CoA <=> Hexanoyl-CoA + Acetyl-CoA. Hexanoyl-CoA + Acetyl-CoA <=> CoA + 3-Oxooctanoyl-CoA (R04747, EC 2.3.1.16). Catalysed by acetyl-CoA acyltransferase: fadA, fadI, K0H80_14590.
Step 21: Hexanoyl-CoA => trans-Hex-2-enoyl-CoA. Hexanoyl-CoA + FAD <=> trans-Hex-2-enoyl-CoA + FADH2 (R04751, EC 1.3.8.7, 1.3.99.-). Catalysed by acyl-CoA dehydrogenase: K0H80_14600; acyl-CoA dehydrogenase: K0H80_10415, fadE.
Step 22: trans-Hex-2-enoyl-CoA <=> (S)-Hydroxyhexanoyl-CoA. (S)-Hydroxyhexanoyl-CoA <=> trans-Hex-2-enoyl-CoA + H2O (R04749, EC 4.2.1.17). Catalysed by 3-hydroxyacyl-CoA dehydrogenase / enoyl-CoA hydratase / 3-hydroxybutyryl-CoA epimerase: fadJ; 3-hydroxyacyl-CoA dehydrogenase / enoyl-CoA hydratase / 3-hydroxybutyryl-CoA epimerase / enoyl-CoA isomerase: fadB.
Step 23: (S)-Hydroxyhexanoyl-CoA <=> 3-Oxohexanoyl-CoA. (S)-Hydroxyhexanoyl-CoA + NAD+ <=> 3-Oxohexanoyl-CoA + NADH + H+ (R04748, EC 1.1.1.35). Catalysed by 3-hydroxyacyl-CoA dehydrogenase / enoyl-CoA hydratase / 3-hydroxybutyryl-CoA epimerase: fadJ; 3-hydroxyacyl-CoA dehydrogenase / enoyl-CoA hydratase / 3-hydroxybutyryl-CoA epimerase / enoyl-CoA isomerase: fadB; 3-hydroxyacyl-CoA dehydrogenase: K0H80_14620.
Step 24: 3-Oxohexanoyl-CoA <=> Butanoyl-CoA + Acetyl-CoA. Acetyl-CoA + Butanoyl-CoA <=> CoA + 3-Oxohexanoyl-CoA (R01177, EC 2.3.1.16, 2.3.1.9). Catalysed by acetyl-CoA C-acetyltransferase: K0H80_08485, K0H80_14590; acetyl-CoA acyltransferase: fadA, fadI, K0H80_14590.
Step 25: Butanoyl-CoA => Crotonoyl-CoA. Butanoyl-CoA + FAD <=> FADH2 + Crotonoyl-CoA (R01175, EC 1.3.8.7, 1.3.99.-). Catalysed by acyl-CoA dehydrogenase: K0H80_14600; acyl-CoA dehydrogenase: K0H80_10415, fadE.
Step 26: Crotonoyl-CoA <=> (S)-3-Hydroxybutanoyl-CoA. (S)-3-Hydroxybutanoyl-CoA <=> Crotonoyl-CoA + H2O (R03026, EC 4.2.1.17). Catalysed by 3-hydroxyacyl-CoA dehydrogenase / enoyl-CoA hydratase / 3-hydroxybutyryl-CoA epimerase: fadJ; 3-hydroxyacyl-CoA dehydrogenase / enoyl-CoA hydratase / 3-hydroxybutyryl-CoA epimerase / enoyl-CoA isomerase: fadB.
Step 27: (S)-3-Hydroxybutanoyl-CoA <=> Acetoacetyl-CoA. (S)-3-Hydroxybutanoyl-CoA + NAD+ <=> Acetoacetyl-CoA + NADH + H+ (R01975, EC 1.1.1.35). Catalysed by 3-hydroxyacyl-CoA dehydrogenase / enoyl-CoA hydratase / 3-hydroxybutyryl-CoA epimerase: fadJ; 3-hydroxyacyl-CoA dehydrogenase / enoyl-CoA hydratase / 3-hydroxybutyryl-CoA epimerase / enoyl-CoA isomerase: fadB; 3-hydroxyacyl-CoA dehydrogenase: K0H80_14620.
Step 28: Acetoacetyl-CoA <=> Acetyl-CoA. 2 Acetyl-CoA <=> CoA + Acetoacetyl-CoA (R00238, EC 2.3.1.16, 2.3.1.9). Catalysed by acetyl-CoA C-acetyltransferase: K0H80_08485, K0H80_14590; acetyl-CoA acyltransferase: fadA, fadI, K0H80_14590.

Further reactions
- Hexadecanoic acid <=> Palmitoyl-CoA. ATP + Hexadecanoic acid + CoA <=> AMP + Palmitoyl-CoA + Diphosphate (R01280, EC 6.2.1.3). Catalysed by long-chain-fatty-acid---CoA ligase: fadD (K0H80_11150), K0H80_13335, K0H80_14630, K0H80_15825, K0H80_19330.
- (S)-3-Hydroxybutanoyl-CoA <=> (R)-3-Hydroxybutanoyl-CoA (R03276, EC 5.1.2.3). Catalysed by 3-hydroxyacyl-CoA dehydrogenase / enoyl-CoA hydratase / 3-hydroxybutyryl-CoA epimerase: fadJ; 3-hydroxyacyl-CoA dehydrogenase / enoyl-CoA hydratase / 3-hydroxybutyryl-CoA epimerase / enoyl-CoA isomerase: fadB.
- Glutaryl-CoA => Crotonoyl-CoA. Glutaryl-CoA + FAD <=> FADH2 + Crotonoyl-CoA + CO2 (R02487, EC 1.3.8.6). Catalysed by glutaryl-CoA dehydrogenase: K0H80_04555.
- cis,cis-3,6-Dodecadienoyl-CoA <=> trans,cis-Lauro-2,6-dienoyl-CoA (R04756, EC 5.3.3.8). Catalysed by 3-hydroxyacyl-CoA dehydrogenase / enoyl-CoA hydratase / 3-hydroxybutyryl-CoA epimerase / enoyl-CoA isomerase: fadB.
- Primary alcohol <=> Aldehyde. Primary alcohol + NAD+ <=> Aldehyde + NADH + H+ (R00623, EC 1.1.1.1). Catalysed by S-(hydroxymethyl)glutathione dehydrogenase / alcohol dehydrogenase: K0H80_07850; acetaldehyde dehydrogenase / alcohol dehydrogenase: adhE (K0H80_09710); alcohol dehydrogenase: yiaY (K0H80_05820).

Modules complete in this genome
- beta-Oxidation, acyl-CoA synthesis (M00086)
- beta-Oxidation (M00087)
